Mycolic acid biosynthesis in Streptomyces liliifuscus

Class: Lipid metabolism. Proteins placed by automatic annotation (unreviewed entries).

Member: enoyl-[acyl-carrier-protein] reductase (NADH) (EC 1.3.1.9). Genes: fabI (JEQ17_35965, A0A7T7L0R2)
  a 2,3-saturated acyl-[ACP] + NAD(+) = a (2E)-enoyl-[ACP] + NADH + H(+) [RHEA:10240]
